L-threonine degradation via propanoate pathway in Desulforamulus ruminis DSM 2154

Class: Amino-acid degradation. Proteins placed by automatic annotation (unreviewed entries).

Sub-pathway: propanoate from L-threonine
Step 1 of 4: threonine ammonia-lyase (EC 4.3.1.19). Genes: Desru_0166 (F6DMQ7)
  L-threonine = 2-oxobutanoate + NH4(+) [RHEA:22108]
